Organism: Caenorhabditis elegans

Inferred computationally, by protein orthology, from the curated human pathway; names of forms and residue numbers follow that pathway's proteins.

Steps, following the curated links (steps without a link are placed after those that make their inputs):

Step 1: NPC2 transfers CHOL to NPC1
Equation: ncr-2 [lysosomal membrane] + NPC2:CHOL [lysosomal lumen] -> heh-1 [lysosomal lumen] + NPC1:CHOL [lysosomal membrane]
Where:
  NPC2:CHOL = complex of heh-1, CHOL
  CHOL = cholesterol
  NPC1:CHOL = complex of ncr-2, CHOL
References, PMID: 19563754, 25699256, 18772377
Next: step 2, step 3

Step 2: NPC2 binds CHOL
Equation: heh-1 + CHOL -> NPC2:CHOL
Location: lysosomal lumen
References, PMID: 25699256, 17018531
Next: step 1

Step 3: CHOL translocates from lysosome membrane to ER membrane
Equation: NPC1:CHOL [lysosomal membrane] -> ncr-2 [lysosomal membrane] + CHOL [endoplasmic reticulum membrane]
References, PMID: 25699256, 18772377
Next: step 4

Step 4: SOAT1,2 transfer acyl group to CHOL forming CHEST
Equation: acyl-CoA [cytosol] + CHOL [endoplasmic reticulum membrane] -> CoA-SH [cytosol] + CHEST [endoplasmic reticulum membrane]
Catalyst: mboa-1 [endoplasmic reticulum membrane], cholesterol O-acyltransferase activity (EC 2.3.1.26)
Where:
  CoA-SH = coenzyme A(4-)
  CHEST = cholesteryl ester
References, PMID: 8407899, 8049197, 11584272, 9756920, 19141679, 10438503, 26474739

Step 5: CES3 hydrolyses CHEST to CHOL and LCFA(-)
Equation: H2O [cytosol] + CHEST [lipid droplet] -> CHOL [transport vesicle membrane] + LCFA(-) [cytosol]
Catalyst: Homologues of CES3 [cytosol], carboxylic ester hydrolase activity (EC 3.1.1.1)
Where:
  LCFA(-) = long-chain fatty acid anion
  Homologues of CES3 = any of cest-26(27-571), cest-16(27-571), ges-1, cest-17(27-571), cest-19(27-571), cest-24(27-571), cest-13(27-571), cest-12(27-571)
References, PMID: 22700792, 20422440

Step 6: NCEH1 hydrolyzes cholesterol esters
Equation: H2O [cytosol] + CHEST [lipid droplet] -> CHOL [transport vesicle membrane] + LCFA(-) [cytosol]
Catalyst: Homologues of NCEH1 [endoplasmic reticulum membrane], sterol ester esterase activity (EC 3.1.1.13)
Where:
  Homologues of NCEH1 = any of trcs-1, NCEH1 (T09B9.1), NCEH1 (F16F9.4), nceh-1
References, PMID: 20947831, 18782767, 19592704, 24868095

Step 7: PCSK9:LDLR:Clathrin-coated vesicle transport from plasma membrane to endolysosome
Equation: PCSK9:LDLR:Clathrin:AP2 [plasma membrane] -> PCSK9:LDLR:Clathrin:AP2 [endolysosome membrane]
Where:
  PCSK9:LDLR:Clathrin:AP2 = complex of PCSK9:LDLR, Clathrin:AP-2 complex
  PCSK9:LDLR = complex of Ghost homologue of PCSK9, Ghost homologue of LDLR
  Clathrin:AP-2 complex = complex of Clathrin, AP-2 complex
  Clathrin = complex of 3 chc-1, 3 clic-1
  AP-2 complex = complex of Adaptor protein complex 2 (AP-2) large adaptins, apb-1, dpy-23, aps-2
  Adaptor protein complex 2 (AP-2) large adaptins = any of AP2A1 (apa-2), AP2A2(1-939) (apa-2)
References, PMID: 22764087
Next: step 8

Step 8: Degradation of PCSK9:LDLR:Clathrin-coated vesicle
Equation: PCSK9:LDLR:Clathrin:AP2 [endolysosome membrane] -> Clathrin:AP2 complex [clathrin-coated endocytic vesicle membrane]
Where:
  Clathrin:AP2 complex = complex of Clathrin, Adaptor protein 2 complex
  Adaptor protein 2 complex = complex of aps-2, apb-1, dpy-23, Adaptor protein complex 2 (AP-2) large adaptins
References, PMID: 22764087

Members (21): F16F9.4, T09B9.1, apa-2, apb-1, aps-2, cest-12, cest-13, cest-16, cest-17, cest-19, cest-24, cest-26, chc-1, clic-1, dpy-23, ges-1, heh-1, mboa-1, nceh-1, ncr-2, trcs-1

Name of the pathway: LDL clearance
Reactome R-CEL-8964038; GO: low-density lipoprotein particle clearance (GO:0034383)

Parent pathway: Plasma lipoprotein clearance

References, PMID: 2088165